One subsystem of Path2Models BMID000000142071, a genome-scale metabolic model of Cyanobacterium stanieri (strain ATCC 29140 / PCC 7202): 2 reactions and 2 genes.
The model assigns no subsystems; reactions are grouped by the KEGG pathway of their KEGG reaction, so a group may be only a fragment of its pathway. Arrows are two-way because the pipeline did not curate directions.

- H(+) + NADH(2-) + 1-naphthaldehyde <=> (1-naphthyl)methanol + NAD(+) in the intracellular. 1-hydroxymethylnaphthalene:NAD+ oxidoreductase (EC 1.1.1.1), encoded by Cyast_0899 or Cyast_2507.
- H(+) + NADH(2-) + 2-naphthaldehyde <=> (2-naphthyl)methanol + NAD(+) in the intracellular. (2-naphthyl)methanol:NAD+ oxidoreductase (EC 1.1.1.1, 1.1.1.90), encoded by Cyast_0899 or Cyast_2507.

Subsystem: Naphthalene degradation